Organism: Quercus lobata
Source: MapMan bin assignment (PLAZA 5.0)

Genes assigned to this bin (1):
- RPL27 (ribosomal protein large subunit 27)

MapMan bin: Protein biosynthesis > organelle machinery > plastidial ribosome > large ribosomal subunit proteome > component psRPL27
Identifier: 17.7.2.1.23
Parent bin: Protein biosynthesis > organelle machinery > plastidial ribosome > large ribosomal subunit proteome
